EMBL GEMs Kitasatospora setae KM 6054: Murein Recycling
Organism: Kitasatospora setae KM 6054
14 reactions and 9 genes.
The model file names no subsystems; reactions are grouped by the subsystem or pathway that their identifiers have in BiGG, VMH, KEGG or MetaCyc, so a group may be only a fragment of its pathway.

1. D-alanine-D-alanine dipeptidase, EC 3.4.13.22
   D-Alanyl-D-alanine + H2O -> 2 D-Alanine  (cytosol)
   Genes: WP_063747420.1

2. Murein D,D-endopeptidase (murein5px4p) (periplasm)
   H2O + Two disacharide linked murein units, pentapeptide crosslinked tetrapeptide (A2pm->D-ala) (middle of chain) -> Two linked disacharide pentapeptide and tetrapeptide murein units (uncrosslinked, middle of chain)  (periplasm)
   Genes: WP_051055781.1 or WP_081539275.1

3. Murein D,D-endopeptidase (murein4px4px4p) (periplasm)
   H2O + Three disacharide linked murein units (tetrapeptide crosslinked tetrapeptide (A2pm->D-ala) & tetrapeptide corsslinked tetrapeptide (A2pm->D-ala)) (middle of chain) -> Three disacharide linked murein units (tetrapeptide crosslinked tetrapeptide (A2pm->D-ala), one uncrosslinked tetrapaptide) (middle of chain)  (periplasm)
   Genes: WP_051055781.1 or WP_081539275.1

4. Murein lytic transglycosylase (murein4px4p4p) (periplasm)
   Three disacharide linked murein units (tetrapeptide crosslinked tetrapeptide (A2pm->D-ala), one uncrosslinked tetrapaptide) (middle of chain) -> N-Acetyl-D-glucosamine(anhydrous)N-Acetylmuramyl-tetrapeptide + Two disacharide linked murein units, tetrapeptide corsslinked tetrapeptide (A2pm->D-ala) (middle of chain)  (periplasm)
   Genes: WP_051055902.1

5. N-Acetyl-D-glucosamine(anhydrous)N-Acetylmuramyl-tetrapeptide L,D-carboxypeptidase (periplasmic)
   N-Acetyl-D-glucosamine(anhydrous)N-Acetylmuramyl-tetrapeptide + H2O -> D-Alanine + N-Acetyl-D-glucosamine(anhydrous)N-Acetylmuramyl-tripeptide  (periplasm)

6. N-Acetyl-D-glucosamine(anhydrous)N-Acetylmuramyl-tripeptide amidase (periplasm)
   N-Acetyl-D-glucosamine(anhydrous)N-Acetylmuramyl-tripeptide + H2O -> L-alanine-D-glutamate-meso-2,6-diaminoheptanedioate + N-Acetyl-D-glucosamine(anhydrous)N-Acetylmuramic acid  (periplasm)

7. GlcNAc-anhMurNAc transport in via proton symport (periplasm)
   N-Acetyl-D-glucosamine(anhydrous)N-Acetylmuramic acid [periplasm] + H+ [periplasm] -> N-Acetyl-D-glucosamine(anhydrous)N-Acetylmuramic acid [cytosol] + H+ [cytosol]

8. N-Acetyl-D-glucosamine(anhydrous)N-Acetylmuramyl beta -1,4-N-acetylglucosaminidase
   N-Acetyl-D-glucosamine(anhydrous)N-Acetylmuramic acid + H2O -> N-Acetyl-D-glucosamine + 1,6-anhydrous-N-Acetylmuramate  (cytosol)
   Genes: WP_014138660.1

9. N-acetylglucosamine kinase, EC 2.7.1.59
   N-Acetyl-D-glucosamine + ATP -> N-Acetyl-D-glucosamine 6-phosphate + ADP + H+  (cytosol)

10. 1,6-anhydrous-N-Acetylmuramate kinase
   1,6-anhydrous-N-Acetylmuramate + ATP + H2O -> N-acetylmuramate 6-phosphate + ADP + H+  (cytosol)

11. Murein D,D-endopeptidase (murein4px4p) (periplasm)
   H2O + Two disacharide linked murein units, tetrapeptide corsslinked tetrapeptide (A2pm->D-ala) (middle of chain) -> Two linked disacharide tetrapeptide murein units (uncrosslinked, middle of chain)  (periplasm)
   Genes: WP_051055781.1 or WP_081539275.1

12. Murein lytic transglycosylase (murein4p4p) (periplasm)
   Two linked disacharide tetrapeptide murein units (uncrosslinked, middle of chain) -> 2 N-Acetyl-D-glucosamine(anhydrous)N-Acetylmuramyl-tetrapeptide  (periplasm)
   Genes: WP_051055902.1

13. Murein L,D-endopeptidase (murein5px3p) (periplasm)
   H2O + Two disacharide linked murein units, pentapeptide corsslinked tripeptide (A2pm->A2pm) (middle of chain) -> Two linked disacharide pentapeptide and tripeptide murein units (uncrosslinked, middle of chain)  (periplasm)
   Genes: WP_014135756.1 or WP_014136530.1 or WP_014138402.1 or WP_014138489.1

14. Murein lytic transglycosylase (murein4p3p) (periplasm)
   Two linked disacharide tetrapeptide and tripeptide murein units (uncrosslinked, middle of chain) -> N-Acetyl-D-glucosamine(anhydrous)N-Acetylmuramyl-tripeptide + N-Acetyl-D-glucosamine(anhydrous)N-Acetylmuramyl-tetrapeptide  (periplasm)
   Genes: WP_051055902.1

Genes: WP_014138660.1, WP_063747420.1, WP_051055781.1, WP_081539275.1, WP_014135756.1, WP_014136530.1, WP_014138402.1, WP_014138489.1, WP_051055902.1